Protein processing in endoplasmic reticulum - Microtus oregoni (creeping vole)
KEGG pathway morg04141
Organism: Microtus oregoni (creeping vole) (Eukaryotes > Animals > Mammals > Rodents)
Projected from a reference pathway through KEGG orthologs, so not all of it need apply to this organism.
Class: Genetic Information Processing > Folding, sorting and degradation

[Interactions and regulation (reference wiring, genes placed by orthology)]
- Sec13 group (Sec13, Sec31b, 121440947 [SEC31], 121460738 [SEC31]) binds Sec23a group (Sec23a, Sec23b, Sec24c, Sec24b, Sec24d, Sec24a) and Sar1a/Sar1b.
- 121433078 [PREB]/121439750 [PREB] activates Sar1a/Sar1b.
- Ero1a/Ero1b activates Pdia4 group (Pdia4, Erp29, Txndc5, 121444116 [PDIA1], 121444656 [PDIA1], 121432452 [PDIA6], 121438876 [PDIA6]).
- 121437163 [BCAP31]/121440279 [BCAP31]/121462586 [BCAP31] binds the complex of Ssr1 group (Ssr1, Ssr2, Ssr3, Ssr4, 121437174 [SSR4], 121463470 [SSR4]) + Sec61a2 group (Sec61a2, Sec61a1, Sec61b, Sec61g, 121446428 [SEC61G], 121447596 [SEC61G], 121451079 [SEC61G], 121451933 [SEC61G], 121458509 [SEC61G]).
- Svip inhibits Ubxn4 group (Ubxn4, Ubxn1, Ubxn6, Ubxn8, Nsfl1c) and 121444123 [NPLOC4]/121444636 [NPLOC4].
- Svip binds Vcp.
- Ubxn4 group binds Vcp.
- 121444123 [NPLOC4]/121444636 [NPLOC4] binds Vcp and Ufd1/121442295 [UFD1].
- Eif2ak3 phosphorylates Eif2s1.
- Eif2ak3 activates Nfe2l2/121439080 [NFE2L2].
- Eif2s1 activates Atf4.
- Atf4 activates Ddit3 and Ppp1r15a.
- Ppp1r15a inhibits Eif2s1 by dephosphorylation.
- Ddit3 inhibits Bcl2.
- Nfe2l2/121439080 [NFE2L2] activates Ddit3.
- Wfs1 inhibits Atf6b/121442018 [ATF6A]/121455077 [ATF6A].
- Atf6b/121442018 [ATF6A]/121455077 [ATF6A] activates Ddit3.
- Ern1 activates Traf2 and Xbp1.
- Traf2 activates Map3k5.
- Map3k5 activates Map2k7.
- Map2k7 activates Mapk10/Mapk8/Mapk9.
- Xbp1 activates Ddit3.
- Bcl2 inhibits Bax/Bak1.
- Bax/Bak1 activates Capn1/Capn2.

[Genes]
- Mogs (121442373): mannosyl-oligosaccharide glucosidase [K01228; EC 3.2.1.106]
- Man1a2 (121438078): mannosyl-oligosaccharide 1,2-alpha-mannosidase IB [K01230; EC 3.2.1.113]
- Man1c1 (121448573): mannosyl-oligosaccharide 1,2-alpha-mannosidase IC [K01230; EC 3.2.1.113]
- Man1a1 (121449152): mannosyl-oligosaccharide 1,2-alpha-mannosidase IA isoform X1 [K01230; EC 3.2.1.113]
- Capn1 (121454081): calpain-1 catalytic subunit [K01367; EC 3.4.22.52]
- Ngly1 (121455234): peptide-N4-(N-acetyl-beta-glucosaminyl)asparagine amidase [K01456; EC 3.5.1.52]
- Bax (121449799): apoptosis regulator BAX isoform X1 [K02159]
- Bcl2 (121445969): apoptosis regulator Bcl-2 [K02161]
- Skp1 (121456270): S-phase kinase-associated protein 1 [K03094]
- 121460492: S-phase kinase-associated protein 1-like [K03094]
- Traf2 (121463096): TNF receptor-associated factor 2 [K03173; EC 2.3.2.27]
- Eif2s1 (121452272): translation initiation factor 2 subunit 1 [K03237]
- 121434806: heat shock cognate 71 kDa protein-like isoform X1 [K03283]
- Hspa1l (121435244): heat shock 70 kDa protein 1-like [K03283]
- 121435245: heat shock 70 kDa protein 1A [K03283]
- Hspa1a (121435246): heat shock 70 kDa protein 1A [K03283]
- 121436877: heat shock cognate 71 kDa protein-like [K03283]
- 121437229: heat shock cognate 71 kDa protein-like [K03283]
- Hspa8 (121451608): heat shock cognate 71 kDa protein [K03283]
- Cul1 (121433638): cullin-1 [K03347]
- Capn2 (121435859): calpain-2 catalytic subunit [K03853; EC 3.4.22.53]
- 121444018: E3 ubiquitin-protein ligase RBX1 [K03868; EC 2.3.2.32]
- Rbx1 (121461000): E3 ubiquitin-protein ligase RBX1 [K03868; EC 2.3.2.32]
- Hsp90aa1 (121434360): heat shock protein HSP 90-alpha [K04079]
- 121441898: heat shock protein HSP 90-beta-like [K04079]
- Hsp90ab1 (121450510): heat shock protein HSP 90-beta [K04079]
- 121452402: heat shock protein HSP 90-alpha-like [K04079]
- 121453367: heat shock protein HSP 90-beta-like [K04079]
- 121459359: heat shock protein HSP 90-beta-like [K04079]
- Atf4 (121461039): cyclic AMP-dependent transcription factor ATF-4 [K04374]
- Map3k5 (121449186): mitogen-activated protein kinase kinase kinase 5 [K04426; EC 2.7.11.25]
- Map2k7 (121464926): dual specificity mitogen-activated protein kinase kinase 7 isoform X1 [K04431; EC 2.7.12.2]
- Mapk10 (121440925): mitogen-activated protein kinase 10 isoform X1 [K04440; EC 2.7.11.24]
- Mapk8 (121455025): mitogen-activated protein kinase 8 isoform X1 [K04440; EC 2.7.11.24]
- Mapk9 (121456117): mitogen-activated protein kinase 9 isoform X1 [K04440; EC 2.7.11.24]
- Ddit3 (121455971): DNA damage-inducible transcript 3 protein [K04452]
- 121443911: ubiquilin-1 isoform X1 [K04523]
- 121444305: ubiquilin-4-like [K04523]
- 121444306: ubiquilin-4-like [K04523]
- Ubqln2 (121444317): ubiquilin-2 [K04523]
- 121444385: ubiquilin-2-like [K04523]
- 121445020: ubiquilin-4-like [K04523]
- 121445033: ubiquilin-4-like [K04523]
- Ubqln4 (121450902): ubiquilin-4 [K04523]
- 121453618: ubiquilin-1 isoform X1 [K04523]
- 121458052: LOW QUALITY PROTEIN: ubiquilin-3-like [K04523]
- 121443596: ubiquitin-conjugating enzyme E2 J2 [K04554; EC 2.3.2.23]
- 121448916: ubiquitin-conjugating enzyme E2 J2 [K04554; EC 2.3.2.23]
- Ube2g2 (121435167): ubiquitin-conjugating enzyme E2 G2 [K04555; EC 2.3.2.23]
- Prkn (121466547): E3 ubiquitin-protein ligase parkin isoform X1 [K04556; EC 2.3.2.31]
- 121437174: translocon-associated protein subunit delta-like isoform X1 [K04571]
- Ssr4 (121440290): translocon-associated protein subunit delta isoform X1 [K04571]
- 121463470: translocon-associated protein subunit delta-like [K04571]
- Ganab (121454260): mannosyl-oligosaccharide alpha-1,3-glucosidase [K05546; EC 3.2.1.207]
- 121439080: nuclear factor erythroid 2-related factor 2-like isoform X1 [K05638]
- Nfe2l2 (121439333): nuclear factor erythroid 2-related factor 2 isoform X1 [K05638]
- 121433705: ubiquitin-conjugating enzyme E2 D [K06689; EC 2.3.2.23]
- 121440482: ubiquitin-conjugating enzyme E2 D [K06689; EC 2.3.2.23]
- 121443016: ubiquitin-conjugating enzyme E2 D [K06689; EC 2.3.2.23]
- 121447261: ubiquitin-conjugating enzyme E2 D [K06689; EC 2.3.2.23]
- Ube2d1 (121450956): ubiquitin-conjugating enzyme E2 D1 [K06689; EC 2.3.2.23]
- 121453406: ubiquitin-conjugating enzyme E2 D [K06689; EC 2.3.2.23]
- Ube2d3 (121459517): ubiquitin-conjugating enzyme E2 D3 [K06689; EC 2.3.2.23]
- Ube2d4 (121459893): ubiquitin-conjugating enzyme E2 D4 isoform X1 [K06689; EC 2.3.2.23]
- Stt3a (121451517): dolichyl-diphosphooligosaccharide---protein glycosyltransferase [K07151; EC 2.4.99.18]
- Stt3b (121464226): dolichyl-diphosphooligosaccharide---protein glycosyltransferase [K07151; EC 2.4.99.18]
- 121446428: protein transport protein Sec61 subunit gamma [K07342]
- 121447596: protein transport protein Sec61 subunit gamma-like [K07342]
- 121451079: protein transport protein Sec61 subunit gamma-like [K07342]
- 121451933: protein transport protein Sec61 subunit gamma [K07342]
- 121458509: protein transport protein Sec61 subunit gamma [K07342]
- Sec61g (121459552): protein transport protein Sec61 subunit gamma [K07342]
- Sar1a (121450954): GTP-binding protein SAR1a [K07953; EC 3.6.5.-]
- Sar1b (121456524): GTP-binding protein SAR1b [K07953; EC 3.6.5.-]
- Canx (121456301): calnexin [K08054]
- Pdia3 (121465639): protein disulfide-isomerase A3 [K08056; EC 5.3.4.1]
- Calr (121447496): calreticulin [K08057]
- 121448629: calreticulin-like [K08057]
- Prkcsh (121451697): protein kinase C substrate 80K-H [K08288]
- Mbtps1 (121447004): membrane-bound transcription factor site-1 protease [K08653; EC 3.4.21.112]
- Ern1 (121436130): serine/threonine-protein kinase/endoribonuclease IRE1 [K08852; EC 2.7.11.1, 3.1.26.-]
- Eif2ak3 (121437085): eukaryotic translation initiation factor 2-alpha kinase 3 [K08860; EC 2.7.11.1]
- Xbp1 (121436588): LOW QUALITY PROTEIN: X-box-binding protein 1 [K09027]
- Atf6b (121435241): cyclic AMP-dependent transcription factor ATF-6 beta isoform X1 [K09049]
- 121442018: cyclic AMP-dependent transcription factor ATF-6 alpha-like [K09054]
- 121455077: cyclic AMP-dependent transcription factor ATF-6 alpha isoform X1 [K09054]
- Sec61b (121458471): protein transport protein Sec61 subunit beta [K09481]
- Hspa4l (121452850): heat shock protein 110kDa [K09485]
- Hsph1 (121464963): heat shock protein 110kDa [K09485]
- Hyou1 (121438315): hypoxia up-regulated 1 [K09486]
- Hsp90b1 (121456988): heat shock protein 90kDa beta [K09487]
- Hspa5 (121462484): endoplasmic reticulum chaperone BiP [K09490; EC 5.6.1.10]
- 121447067: dnaJ homolog subfamily A member 1-like [K09502]
- Dnaja1 (121458262): dnaJ homolog subfamily A member 1 [K09502]
- 121463829: dnaJ homolog subfamily A member 1-like [K09502]
- Dnaja2 (121447125): DnaJ homolog subfamily A member 2 [K09503]
- Dnajb1 (121455958): DnaJ homolog subfamily B member 1 [K09507]
- Dnajb2 (121447403): DnaJ homolog subfamily B member 2 [K09508]
- Dnajb11 (121464922): DnaJ homolog subfamily B member 11 [K09517]
- Dnajb12 (121450774): DnaJ homolog subfamily B member 12 [K09518]
- Dnajc1 (121432703): DnaJ homolog subfamily C member 1 [K09521]
- Dnajc3 (121464206): DnaJ homolog subfamily C member 3 [K09523]
- 121432810: DnaJ homolog subfamily C member 5 [K09525]
- 121439619: DnaJ homolog subfamily C member 5 [K09525]
- Dnajc5 (121440799): DnaJ homolog subfamily C member 5 [K09525]
- Dnajc5b (121458551): DnaJ homolog subfamily C member 5 [K09525]
- Dnajc10 (121439339): dnaJ homolog subfamily C member 10 [K09530; EC 1.8.4.-]
- Sec63 (121449181): translocation protein SEC63 [K09540]
- Cryaa (121435563): crystallin, alpha A [K09541]
- Cryab (121438185): alpha-crystallin B chain [K09542]
- Bag1 (121458340): BAG family molecular chaperone regulator 1 [K09555]
- Bag2 (121450736): BCL2-associated athanogene 2 [K09556]
- Stub1 (121463700): E3 ubiquitin-protein ligase CHIP [K09561; EC 2.3.2.27]
- Hspbp1 (121449532): hsp70-interacting protein [K09562]
- 121458239: hsp70-interacting protein [K09562]
- 121444116: protein disulfide-isomerase [K09580; EC 5.3.4.1]
- 121444656: protein disulfide-isomerase [K09580; EC 5.3.4.1]
- Pdia4 (121440060): protein disulfide-isomerase A4 isoform X1 [K09582; EC 5.3.4.1]
- 121432452: protein disulfide-isomerase A6 [K09584; EC 5.3.4.1]
- 121438876: protein disulfide-isomerase A6 [K09584; EC 5.3.4.1]
- Erp29 (121445956): endoplasmic reticulum resident protein 29 [K09586]
- Lman1 (121438801): protein ERGIC-53 [K10080]
- Lman1l (121445357): lectin, mannose-binding 1-like [K10081]
- Lman2 (121453340): vesicular integral-membrane protein VIP36 [K10082]
- Edem1 (121434363): ER degradation enhancer, mannosidase alpha-like 1 [K10084]
- Edem2 (121460215): ER degradation enhancer, mannosidase alpha-like 2 [K10085]
- Edem3 (121454999): ER degradation enhancer, mannosidase alpha-like 3 [K10086]
- Os9 (121461832): protein OS-9 [K10088]
- Fbxo2 (121441783): F-box only protein 2 [K10099]
- 121448122: F-box protein 2 [K10099]
- Ube2g1 (121456280): ubiquitin-conjugating enzyme E2 G1 [K10575; EC 2.3.2.23]
- Ube2j1 (121458393): ubiquitin-conjugating enzyme E2 J1 isoform X1 [K10578; EC 2.3.2.23]
- 121441790: ubiquitin conjugation factor E4 B [K10597; EC 2.3.2.27]
- 121448227: ubiquitin conjugation factor E4 B [K10597; EC 2.3.2.27]
- Syvn1 (121454249): LOW QUALITY PROTEIN: E3 ubiquitin-protein ligase synoviolin [K10601; EC 2.3.2.27]
- Amfr (121446773): E3 ubiquitin-protein ligase AMFR [K10636; EC 2.3.2.36]
- Marchf6 (121433581): E3 ubiquitin-protein ligase MARCH6 [K10661; EC 2.3.2.27]
- Rad23a (121447009): UV excision repair protein RAD23 [K10839]
- Rad23b (121451716): UV excision repair protein RAD23 [K10839]
- Ero1a (121434947): ERO1-like protein alpha [K10950; EC 1.8.4.-]
- Sec61a2 (121432706): protein transport protein Sec61 subunit alpha isoform X1 [K10956]
- Sec61a1 (121439041): protein transport protein Sec61 subunit alpha [K10956]
- Ero1b (121432596): ERO1-like protein beta [K10976; EC 1.8.4.-]
- Derl1 (121461204): Derlin-1 [K11519]
- Uggt1 (121450405): UDP-glucose:glycoprotein glucosyltransferase [K11718; EC 2.4.1.-]
- Uggt2 (121464198): UDP-glucose:glycoprotein glucosyltransferase [K11718; EC 2.4.1.-]
- Atxn3 (121434329): ataxin-3 [K11863; EC 3.4.22.-]
- Sec62 (121452814): translocation protein SEC62 [K12275]
- Rpn1 (121441505): dolichyl-diphosphooligosaccharide---protein glycosyltransferase subunit 1 (ribophorin I) [K12666]
- Rpn2 (121460255): dolichyl-diphosphooligosaccharide---protein glycosyltransferase subunit 2 (ribophorin II) [K12667]
- Dad1 (121435040): dolichyl-diphosphooligosaccharide---protein glycosyltransferase subunit DAD1/OST2 [K12668]
- Ddost (121447995): dolichyl-diphosphooligosaccharide---protein glycosyltransferase subunit DDOST/WBP1 [K12670]
- Ssr1 (121434172): translocon-associated protein subunit alpha isoform X1 [K13249]
- Ssr2 (121450786): translocon-associated protein subunit beta [K13250]
- Ssr3 (121452833): translocon-associated protein subunit gamma [K13251]
- Vcp (121458361): transitional endoplasmic reticulum ATPase [K13525]
- Yod1 (121446049): ubiquitin thioesterase OTU1 [K13719; EC 3.1.2.-]
- Txndc5 (121433995): thioredoxin domain-containing protein 5 [K13984; EC 5.3.4.1]
- Derl3 (121435481): Derlin-2/3 [K13989]
- Derl2 (121456927): Derlin-2/3 [K13989]
- Ckap4 (121463077): cytoskeleton-associated protein 4 [K13999]
- Rrbp1 (121460137): ribosome-binding protein 1 [K14000]
- 121433078: prolactin regulatory element-binding protein [K14003]
- 121439750: prolactin regulatory element-binding protein [K14003]
- Sec13 (121465485): protein SEC13 homolog [K14004]
- 121440947: protein transport protein Sec31A isoform X1 [K14005]
- Sec31b (121454569): protein transport protein Sec31B isoform X1 [K14005]
- 121460738: protein transport protein Sec31A isoform X1 [K14005]
- Sec23a (121452379): protein transport protein Sec23A [K14006]
- Sec23b (121460447): protein transport protein Sec23B [K14006]
- Sec24c (121438440): protein transport protein Sec24C isoform X1 [K14007]
- Sec24b (121445244): protein transport protein Sec24B isoform X1 [K14007]
- Sec24d (121446897): protein transport protein Sec24D [K14007]
- Sec24a (121456324): protein transport protein Sec24A [K14007]
- Erlec1 (121459301): endoplasmic reticulum lectin 1 [K14008]
- 121437163: B-cell receptor-associated protein 31 [K14009]
- 121440279: B-cell receptor-associated protein 31 [K14009]
- 121462586: B-cell receptor-associated protein 31-like [K14009]
- Tram1l1 (121448184): translocating chain-associated membrane protein 1 [K14010]
- Tram1 (121458456): translocating chain-associated membrane protein 1 [K14010]
- Ubxn6 (121459472): UBX domain-containing protein 6 [K14011]
- Nsfl1c (121460539): NSFL1 cofactor p47 isoform X1 [K14012]
- Svip (121442747): small VCP/p97-interacting protein [K14014]
- 121444123: nuclear protein localization protein 4 homolog [K14015]
- 121444636: nuclear protein localization protein 4 homolog [K14015]
- 121442295: ubiquitin recognition factor in ER-associated degradation protein 1-like [K14016]
- Ufd1 (121465107): ubiquitin recognition factor in ER-associated degradation protein 1 isoform X1 [K14016]
- Plaa (121448599): phospholipase A-2-activating protein [K14018]
- Ppp1r15a (121432741): protein phosphatase 1 regulatory subunit 15A [K14019]
- Wfs1 (121436547): wolfamin [K14020]
- Bak1 (121435620): bcl-2 homologous antagonist/killer [K14021]
- Selenos (121451359): selenoprotein S [K14025]
- 121434326: SEL1 protein [K14026]
- Sel1l (121452244): SEL1 protein [K14026]
- Sel1l2 (121460414): SEL1 protein [K14026]
- Herpud1 (121447386): homocysteine-responsive endoplasmic reticulum-resident ubiquitin-like domain member 1 protein [K14027]
- 121442736: magnesium transporter protein 1-like [K19478]
- Man1b1 (121462990): endoplasmic reticulum mannosyl-oligosaccharide 1,2-alpha-mannosidase isoform X1 [K23741; EC 3.2.1.209]
- Ubxn4 (121446147): UBX domain-containing protein 1/4 [K24348]
- Ubxn1 (121454259): UBX domain-containing protein 1/4 [K24348]
- Ubxn8 (121462264): UBX domain-containing protein 8 [K24351]
- Ostc (121448614): oligosaccharyltransferase complex subunit OSTC [K26501]
- 121432511: transmembrane protein 258 [K26502]
- 121446747: transmembrane protein 258 [K26502]
- Tmem258 (121454673): transmembrane protein 258 [K26502]
- Krtcap2 (121450729): dolichyl-diphosphooligosaccharide--protein glycosyltransferase subunit KCP2 [K28202]
